EMBL GEMs Zimmermannella bifida NBRC 103089: genome-scale metabolic model of Zimmermannella bifida NBRC 103089
Built automatically with CarveMe from the RefSeq genome (Machado et al. 2018, PMID 30192979).

The model has 1128 reactions, 874 metabolites and 465 genes. Metabolites by compartment: cytosol 654, extracellular space 113, periplasm 107.
The model file names no subsystems; reactions are grouped by the subsystem or pathway that their identifiers have in BiGG, VMH, KEGG or MetaCyc, so a group may be only a fragment of its pathway.

Subsystems (reactions, genes):
- Exchange and demand reactions: 112, 0
- Cell Envelope Biosynthesis: 104, 32
- Cofactor and Prosthetic Group Biosynthesis: 80, 67
- Nucleotide Salvage Pathway: 76, 35
- Transport, Inner Membrane: 75, 23
- Transport: 58, 45
- Glycerophospholipid metabolism: 51, 8
- Membrane Lipid Metabolism: 45, 6
- Alternate Carbon Metabolism: 38, 26
- Transport, Outer Membrane Porin: 30, 0
- Transport, extracellular: 30, 17
- Inorganic Ion Transport and Metabolism: 29, 14
- Arginine and proline metabolism: 24, 22
- Purine and Pyrimidine Biosynthesis: 20, 18
- Tyrosine, Tryptophan, and Phenylalanine Metabolism: 20, 20
- Glycolysis / Gluconeogenesis: 19, 21
- Lipopolysaccharide Biosynthesis / Recycling: 19, 1
- Methionine Metabolism: 16, 11
- Valine, leucine, and isoleucine metabolism: 15, 10
- Histidine metabolism: 15, 15
- Citric Acid Cycle: 13, 14
- Reactions with no subsystem: 13, 7
- Threonine and Lysine Metabolism: 13, 15
- Folate Metabolism: 11, 7
- Oxidative Phosphorylation: 10, 10
- Pyruvate metabolism: 9, 8
- Membrane Metabolism: 9, 0
- Cysteine Metabolism: 8, 10
- Pentose phosphate pathway: 8, 7
- 4 hydroxyphenylacetate catabolism: 7, 2
- Transport, Outer Membrane: 7, 0
- PHAs Metabolism: 6, 0
- Murein Recycling: 6, 2
- Lysine metabolism: 6, 5
- Pyrimidine metabolism: 6, 4
- Redox Metabolism: 5, 3
- Glycine and Serine Metabolism: 5, 7
- Amino acids and related molecules: 4, 2
- Alanine and Aspartate Metabolism: 4, 3
- Sulfur metabolism: 4, 3
- Polyprenyl Metabolism: 4, 1
- Anaplerotic Reactions: 4, 4
- Murein Biosynthesis: 4, 2
- Fatty Acid Degradation: 3, 2
- Nitrogen metabolism: 3, 2
- TCA cycle: 3, 1
- Fatty Acid Metabolism: 3, 1
- Fatty acid activation: 3, 1
- Amino Acid Metabolism: 3, 2
- Propanoate metabolism: 2, 2
- Nucleotide Metabolism: 2, 2
- Methylglyoxal Metabolism: 2, 2
- Carbohydrates and related molecules: 2, 3
- Aromatic Compound degradation: 2, 0
- Butanoate metabolism: 2, 2
- Membrane bioenergetics: 2, 3
- Folate biosynthesis: 2, 2
- Fatty acid synthesis: 2, 0
- Galactose metabolism: 2, 0
- Glutamate metabolism: 2, 3
- Glyoxylate and dicarboxylate metabolism: 2, 2
- Glycine, serine, alanine, and threonine metabolism: 2, 2
- Vitamins and Cofactor Biosynthesis: 2, 2
- Sugar Metabolism: 2, 2
- Biomass and maintenance functions: 2, 3
- Gluconeogenesis: 2, 3
- Respiration: 2, 2
- Benzoate degradation: 1, 1
- Urea cycle and metabolism of amino groups: 1, 1
- Aminosugars metabolism: 1, 1
- IMP Biosynthesis: 1, 3
- Ubiquinone Biosynthesis: 1, 1
- Starch metabolism: 1, 1
- beta-Alanine metabolism: 1, 0
- UTP/CTP de novo Synthesis: 1, 1
- Phenylacetyl-CoA pathway: 1, 0
- Respiratory chain: 1, 0
- Methane metabolism: 1, 2
- Glycerolipid metabolism: 1, 1
- Glyoxylate Metabolism: 1, 0
- Glycogen Metabolism: 1, 1
- Tyrosine metabolism: 1, 1
- Channel-type facilitator: 1, 3
- Inositol phosphate metabolism: 1, 0
- 1 2 Propanediol Catabolism: 1, 0
- Inositol Metabolism: 1, 1
- Nicotinate and nicotinamide metabolism: 1, 1
- Purine metabolism: 1, 1
- Other: 1, 0
- Photorespiration/Glyoxylate Degredation: 1, 0
- Phenylalanine metabolism: 1, 0
- CoA Biosynthesis: 1, 1
- Cofactor Metabolism: 1, 1
- Oxidoreduction of electron transfer metabolites: 1, 1
- FUM transport: 1, 0
- Lipopolysaccharide biosynthesis: 1, 1
- Cofactor and Prosthetic Group Metabolism: 1, 3
- Thiamine metabolism: 1, 0
- Tryptophan metabolism: 1, 2

Biomass reaction Biomass reaction: 0.000215957 10-Formyltetrahydrofolate + 0.497466 L-Alanine + 0.000215957 S-Adenosyl-L-methionine + 0.286451 L-Arginine + 0.233442 L-Asparagine + 0.233442 L-Aspartate + 52.4155 ATP + 0.00504062 Calcium + 0.00504062 Chloride + 0.000557809 Coenzyme A + 9.68419e-05 Co2+ + 0.129292 CTP + 0.000686609 Cu2+ + 0.0886878 L-Cysteine + 0.0253397 DATP + 0.0261638 DCTP + 0.0261638 DGTP + 0.0253397 DTTP + 0.000215957 Flavin adenine dinucleotide oxidized + 0.00650293 Fe2+ + 0.00756142 Fe3+ + 0.254849 L-Glutamine + 0.254849 L-Glutamate + 0.59329 Glycine + 0.208303 GTP + 47.0666 H2O + 0.0917461 L-Histidine + 0.281354 L-Isoleucine + 0.189029 Potassium + 0.436303 L-Leucine + 0.332324 L-Lysine + 0.148832 L-Methionine + 0.00840103 Magnesium + 0.000215957 5,10-Methylenetetrahydrofolate + 0.000669178 Mn2+ + 9.68419e-05 Menaquinol 8 + 0.00177318 Nicotinamide adenine dinucleotide + 0.000432883 Nicotinamide adenine dinucleotide phosphate + 0.179414 L-Phenylalanine + 0.214074 L-Proline + 0.000215957 Pyridoxal 5'-phosphate + 0.000215957 Riboflavin + 0.208977 L-Serine + 0.004201 Sulfate + 0.000215957 5,6,7,8-Tetrahydrofolate + 0.000215957 Thiamine diphosphate + 0.245675 L-Threonine + 0.0550478 L-Tryptophan + 0.133541 L-Tyrosine + 0.0968419 Undecaprenyl-diphospho-N-acetylmuramoyl-(N-acetylglucosamine)-L-ala-D-glu-meso-2,6-diaminopimeloyl-D-ala-D-ala + 0.139553 UTP + 0.409798 L-Valine + 0.000330231 Zinc => 52.2462 ADP + 52.2462 H+ + 52.242 Phosphate + 0.749462 Diphosphate